# Glycine, serine and threonine metabolism - Hydrogenovibrio thermophilus
KEGG pathway htr00260
Organism: Hydrogenovibrio thermophilus (Prokaryotes > Bacteria > other Gammaproteobacteria > Hydrogenovibrio)
Derived from the reference map by orthology, which does not show that the pathway is active here.
Class: Metabolism > Amino acid metabolism

Serine is derived from 3-phospho-D-glycerate, an intermediate of glycolysis, and glycine is derived from serine. Threonine is an essential amino acid, which animals cannot synthesize. In bacteria and plants, threonine is derived from aspartate.

## Threonine biosynthesis, aspartate => homoserine => threonine (module M00018, complete in this genome)
1. L-Aspartate => 4-Phospho-L-aspartate. ATP + L-Aspartate <=> ADP + 4-Phospho-L-aspartate (R00480, EC 2.7.2.4). Catalysed by aspartate kinase: EPV75_03220, EPV75_08520.
2. 4-Phospho-L-aspartate => L-Aspartate 4-semialdehyde. L-Aspartate 4-semialdehyde + Orthophosphate + NADP+ <=> 4-Phospho-L-aspartate + NADPH + H+ (R02291, EC 1.2.1.11). Catalysed by aspartate-semialdehyde dehydrogenase: EPV75_04555.
3. L-Aspartate 4-semialdehyde <=> L-Homoserine. L-Homoserine + NAD+ <=> L-Aspartate 4-semialdehyde + NADH + H+ (R01773, EC 1.1.1.3). Catalysed by homoserine dehydrogenase: EPV75_06910. Alternatively: L-Homoserine + NADP+ <=> L-Aspartate 4-semialdehyde + NADPH + H+ (R01775, EC 1.1.1.3). Catalysed by homoserine dehydrogenase: EPV75_06910.
4. L-Homoserine => O-Phospho-L-homoserine. ATP + L-Homoserine <=> ADP + O-Phospho-L-homoserine (R01771, EC 2.7.1.39). Catalysed by homoserine kinase type II: EPV75_00395.
5. O-Phospho-L-homoserine => L-Threonine. O-Phospho-L-homoserine + H2O <=> L-Threonine + Orthophosphate (R01466, EC 4.2.3.1). Catalysed by threonine synthase: EPV75_06900.

## Ectoine biosynthesis, aspartate => ectoine (module M00033, complete in this genome)
1. L-Aspartate => 4-Phospho-L-aspartate. Reaction R00480 (EPV75_03220, EPV75_08520), as in step 1 of module M00018.
2. 4-Phospho-L-aspartate => L-Aspartate 4-semialdehyde. Reaction R02291 (EPV75_04555), as in step 2 of module M00018.
3. L-Aspartate 4-semialdehyde => L-2,4-Diaminobutanoate. L-Glutamate + L-Aspartate 4-semialdehyde <=> 2-Oxoglutarate + L-2,4-Diaminobutanoate (R06977, EC 2.6.1.76). Catalysed by diaminobutyrate-2-oxoglutarate transaminase: EPV75_01645, ectB (EPV75_03210).
4. L-2,4-Diaminobutanoate => N(gamma)-Acetyldiaminobutyrate. L-2,4-Diaminobutanoate + Acetyl-CoA <=> N(gamma)-Acetyldiaminobutyrate + CoA (R06978, EC 2.3.1.178). Catalysed by L-2,4-diaminobutyric acid acetyltransferase: ectA (EPV75_03205).
5. N(gamma)-Acetyldiaminobutyrate => Ectoine. N(gamma)-Acetyldiaminobutyrate <=> H2O + Ectoine (R06979, EC 4.2.1.108). Catalysed by L-ectoine synthase: EPV75_03215.

## Serine biosynthesis, glycerate-3P => serine (module M00020, complete in this genome)
1. 3-Phospho-D-glycerate <=> 3-Phosphonooxypyruvate. 3-Phospho-D-glycerate + NAD+ <=> 3-Phosphonooxypyruvate + NADH + H+ (R01513, EC 1.1.1.95). Catalysed by D-3-phosphoglycerate dehydrogenase / 2-oxoglutarate reductase: EPV75_03785.
2. 3-Phosphonooxypyruvate <=> O-Phospho-L-serine. O-Phospho-L-serine + 2-Oxoglutarate <=> 3-Phosphonooxypyruvate + L-Glutamate (R04173, EC 2.6.1.52). Catalysed by phosphoserine aminotransferase: serC (EPV75_06565).
3. O-Phospho-L-serine => L-Serine. O-Phospho-L-serine + H2O <=> L-Serine + Orthophosphate (R00582, EC 3.1.3.3). Catalysed by phosphoserine phosphatase: serB (EPV75_08665).

## Betaine degradation, bacteria, betaine => pyruvate (module M00975, partly present)
1. Betaine => N,N-Dimethylglycine. Reaction R13016. No gene is listed for this step.
2. N,N-Dimethylglycine => Sarcosine. Reaction R01564 or R01565 or R13028. No gene is listed for this step.
3. Sarcosine => Glycine. Sarcosine + H2O + Oxygen <=> Glycine + Formaldehyde + Hydrogen peroxide (R00610, EC 1.5.3.1). Catalysed by sarcosine oxidase, subunit alpha: EPV75_10280; sarcosine oxidase, subunit beta: EPV75_10290; sarcosine oxidase, subunit delta: EPV75_10285; sarcosine oxidase, subunit gamma: EPV75_10275. Alternatively: Sarcosine + Tetrahydrofolate + Oxygen <=> Glycine + 5,10-Methylenetetrahydrofolate + Hydrogen peroxide (R12967, EC 1.5.3.24). Catalysed by sarcosine oxidase, subunit alpha: EPV75_10280; sarcosine oxidase, subunit beta: EPV75_10290; sarcosine oxidase, subunit delta: EPV75_10285; sarcosine oxidase, subunit gamma: EPV75_10275.
4. Glycine <=> L-Serine. 5,10-Methylenetetrahydrofolate + Glycine + H2O <=> Tetrahydrofolate + L-Serine (R00945, EC 2.1.2.1). Catalysed by glycine hydroxymethyltransferase: EPV75_07605.
5. L-Serine => Pyruvate. L-Serine <=> Pyruvate + Ammonia (R00220, EC 4.3.1.19). Catalysed by threonine dehydratase: ilvA (EPV75_08430).

## Glycine cleavage system (module M00621, partly present)
1. Glycine + Lipoylprotein => [Protein]-S8-aminomethyldihydrolipoyllysine + CO2. Reaction R03425. No gene is listed for this step.
2. [Protein]-S8-aminomethyldihydrolipoyllysine + Tetrahydrofolate <=> Dihydrolipoylprotein + 5,10-Methylenetetrahydrofolate + Ammonia (R04125, EC 2.1.2.10). Catalysed by glycine cleavage system T protein (aminomethyltransferase): EPV75_09235.
3. Dihydrolipoylprotein => Lipoylprotein. Dihydrolipoylprotein + NAD+ <=> Lipoylprotein + NADH + H+ (R03815, EC 1.8.1.4). Catalysed by dihydrolipoyl dehydrogenase: lpdA (EPV75_05670), EPV75_07995.
4. From the substrate of step 2: Glycine + Tetrahydrofolate => Ammonia + 5,10-Methylenetetrahydrofolate. Glycine + Tetrahydrofolate + NAD+ <=> 5,10-Methylenetetrahydrofolate + Ammonia + CO2 + NADH + H+ (R01221, EC 1.4.1.27). Catalysed by dihydrolipoyl dehydrogenase: lpdA, EPV75_07995; glycine cleavage system T protein (aminomethyltransferase): EPV75_09235; glycine cleavage system H protein: gcvH (EPV75_10205).

## Further reactions
L-Threonine => 2-Oxobutanoate. L-Threonine <=> 2-Oxobutanoate + Ammonia (R00996, EC 4.3.1.19). Catalysed by threonine dehydratase: ilvA.
L-Serine => Phosphatidylserine. CDP-diacylglycerol + L-Serine <=> CMP + Phosphatidylserine (R01800, EC 2.7.8.8). Catalysed by CDP-diacylglycerol---serine O-phosphatidyltransferase: pssA (EPV75_03700).
L-Serine => L-Tryptophan. L-Serine + Indoleglycerol phosphate <=> L-Tryptophan + D-Glyceraldehyde 3-phosphate + H2O (R02722, EC 4.2.1.20). Catalysed by tryptophan synthase alpha chain: EPV75_04575; tryptophan synthase beta chain: trpB (EPV75_04570), trpB (EPV75_11045).
D-Glycerate => 2-Phospho-D-glycerate. D-Glycerate + ATP <=> 2-Phospho-D-glycerate + ADP (R08572, EC 2.7.1.165). Catalysed by glycerate 2-kinase: EPV75_04380.
2-Phospho-D-glycerate <=> 3-Phospho-D-glycerate (R01518, EC 5.4.2.12). Catalysed by 2,3-bisphosphoglycerate-independent phosphoglycerate mutase: EPV75_10780.

## Compounds on the reference map, across all species
CO2; Ammonia; Pyruvate; Glycine; Glyoxylate; L-Aspartate; L-Serine; L-Tryptophan; L-Cysteine; Tetrahydrofolate; 2-Oxobutanoate; Choline; 5,10-Methylenetetrahydrofolate; Hydroxypyruvate; L-Threonine; 3-Phospho-D-glycerate; Sarcosine; D-Glycerate; L-Homoserine; Creatine; 5-Aminolevulinate; L-Aspartate 4-semialdehyde; Methylglyoxal; Betaine aldehyde; Guanidinoacetate; 2-Phospho-D-glycerate; Betaine; D-Serine; 1,3-Diaminopropane; O-Phospho-L-serine; N,N-Dimethylglycine; O-Phospho-L-homoserine; [Protein]-S8-aminomethyldihydrolipoyllysine; Aminoacetone; Lipoylprotein; L-Cystathionine; Phosphatidylserine; Dihydrolipoylprotein; 4-Phospho-L-aspartate; (R)-1-Aminopropan-2-ol; 3-Phosphonooxypyruvate; L-2,4-Diaminobutanoate; L-2-Amino-3-oxobutanoic acid; L-Allothreonine; Ectoine; N(gamma)-Acetyldiaminobutyrate; 5-Hydroxyectoine; N(alpha)-Acetyl-L-2,4-diaminobutyrate

## Modules complete in this genome
Serine biosynthesis, glycerate-3P => serine (M00020)
Ectoine biosynthesis, aspartate => ectoine (M00033)
Threonine biosynthesis, aspartate => homoserine => threonine (M00018)

## Related pathways
Glycolysis / Gluconeogenesis; Citrate cycle (TCA cycle); Purine metabolism; Alanine, aspartate and glutamate metabolism; Cysteine and methionine metabolism; Valine, leucine and isoleucine biosynthesis; Lysine biosynthesis; Arginine and proline metabolism; Cyanoamino acid metabolism; D-Amino acid metabolism; Glycerophospholipid metabolism; Sphingolipid metabolism; Pyruvate metabolism; Glyoxylate and dicarboxylate metabolism; Propanoate metabolism; Methane metabolism; Porphyrin metabolism; Sulfur metabolism
